A KEGG organism pathway
Organism: Microcystis ichthyoblabe (Prokaryotes > Bacteria > Cyanobacteriota > Microcystis)
The steps and any description are KEGG's general ones. This genome's genes are matched to them by orthology.
Only part of this genome's gene assignments is listed here.

Reactions
* L-Methionine => S-Adenosyl-L-methionine. Orthophosphate + Diphosphate + S-Adenosyl-L-methionine <=> ATP + L-Methionine + H2O (R00177, EC 2.5.1.6). Catalysed by S-adenosylmethionine synthetase: metK (ACQY1Y_03610).
* cis-beta-D-Glucosyl-2-hydroxycinnamate => cis-2-Hydroxycinnamate. cis-beta-D-Glucosyl-2-hydroxycinnamate + H2O <=> cis-2-Hydroxycinnamate + D-Glucose (R04998, EC 3.2.1.21). Catalysed by beta-glucosidase: ACQY1Y_01530.

Name of this pathway: Biosynthesis of various plant secondary metabolites - Microcystis ichthyoblabe
KEGG pathway micd00999
Class: Metabolism > Biosynthesis of other secondary metabolites
